Oxidoreductases: acting on single donors with incorporation of molecular oxygen (oxygenases). The oxygen incorporated need not be derived from O2 (EC 1.13) in the metabolic network rhea_LEIMA of Leishmania major

- acireductone dioxygenase (Ni(2+)-requiring): 1,2-dihydroxy-5-(methylsulfanyl)pent-1-en-3-one + O2 <=> 2 H(+) + formate + CO + 3-(methylsulfanyl)propanoate [generic compartment 1]. Genes: LMJF_20_0970. EC 1.13.11.53
- acireductone dioxygenase (Fe(2+)-requiring): 1,2-dihydroxy-5-(methylsulfanyl)pent-1-en-3-one + O2 <=> 2 H(+) + 4-methylsulfanyl-2-oxobutanoate + formate [generic compartment 1]. Genes: LMJF_20_0970. EC 1.13.11.54
